Organism: Marinobacter psychrophilus. Proteins placed by automatic annotation (unreviewed entries).

Sub-pathway: L-valine from pyruvate
Step 1 of 4: acetolactate synthase (EC 2.2.1.6). Genes: ilvH (ABA45_03890, A0A0H4I1I5), ABA45_12075 (A0A0H4I5N8), ABA45_03885 (A0A0H4I9E8)
  2 pyruvate + H(+) = (2S)-2-acetolactate + CO2 [RHEA:25249]
Step 2 of 4: ketol-acid reductoisomerase (NADP(+)) (EC 1.1.1.86); ketol-acid reductoisomerase [NAD(P)(+)] (EC 1.1.1.383). Genes: ilvC (ABA45_03895, A0A0H4HYB2)
  (2R)-2,3-dihydroxy-3-methylbutanoate + NADP(+) = (2S)-2-acetolactate + NADPH + H(+) [RHEA:22068]
  (2R,3R)-2,3-dihydroxy-3-methylpentanoate + NADP(+) = (S)-2-ethyl-2-hydroxy-3-oxobutanoate + NADPH + H(+) [RHEA:13493]
Step 3 of 4: dihydroxy-acid dehydratase (EC 4.2.1.9). Genes: ilvD (ABA45_18145, A0A0H4I8R2)
  (2R,3R)-2,3-dihydroxy-3-methylpentanoate = (S)-3-methyl-2-oxopentanoate + H2O [RHEA:27694]
  (2R)-2,3-dihydroxy-3-methylbutanoate = 3-methyl-2-oxobutanoate + H2O [RHEA:24809]
Step 4 of 4: branched-chain-amino-acid transaminase (EC 2.6.1.42). Genes: ilvE (ABA45_03420, A0A0H4I177)
  L-valine + 2-oxoglutarate = 3-methyl-2-oxobutanoate + L-glutamate [RHEA:24813]
  L-isoleucine + 2-oxoglutarate = (S)-3-methyl-2-oxopentanoate + L-glutamate [RHEA:24801]
  L-leucine + 2-oxoglutarate = 4-methyl-2-oxopentanoate + L-glutamate [RHEA:18321]

Pathway: L-valine biosynthesis (amino-acid biosynthesis) in Marinobacter psychrophilus.
